Organism: Rattus norvegicus (translated from human by orthology)

Regulation collected from pathway and interaction resources:
1. A6JIT0 activates [this gene product] [BioGRID, ELM, HINT, HPRD, Lit-BM-17, SPIKE; PMID 34725419, 19170759, 22691049, 24409475, 15189446, 15380106, 21690293, 22828282, 16824193, 19157994]
2. Cdc20 (Cell division cycle protein 20 homolog) inhibits [this gene product] [SIGNOR; PMID 23287467]
3. Fzr1 inhibits [this gene product] [SIGNOR; PMID 23287467]
4. A0A0G2JSI8 regulates transcription of [this gene product] [HTRIdb; PMID 20610535]
5. Binding partners, no direction known: A6IR96 [SPIKE; PMID 15189446]; A6IY06 [ELM, HINT, HPRD, Lit-BM-17; PMID 19170759, 24409475, 15189446]; Fhl2 [HPRD, InnateDB, Lit-BM-17, SPIKE; PMID 10906324, 16713569]; Mad2l2 [BioGRID, HINT, HPRD, Lit-BM-17, SPIKE; PMID 12529368, 23287467, 11485998, 15380106, 21690293, 22303021, 22828282, 22859295, 22859296, 23143872, 30111544, 33314657, 15189446, 20164194, 21926160]; Pcna [BioGRID, SPIKE; PMID 25614517, 20074045]; Pold3 [ELM, HINT, Lit-BM-17; PMID 26982350, 23254330]; Polk [ELM, HINT, HPRD, Lit-BM-17, SPIKE; PMID 19170759, 23143872, 23220741, 24409475, 26982350, 15189446, 15380106, 22859295, 26903512]; Polm [SPIKE; PMID 15189446]

Target: Rev1
Identifier: A0A8I5ZJ91